Organism: Petunia axillaris
Source: MapMan bin assignment (PLAZA 5.0)

Genes assigned to this bin (1):
- Peaxi162Scf00045g01740

MapMan bin: Cytoskeleton organisation > nuclear dynamics > nuclear shape determination > CRWN-interacting protein (KAKU4)
Identifier: 20.4.3.2
Parent bin: Cytoskeleton organisation > nuclear dynamics > nuclear shape determination
